L-threonine biosynthesis in Microlunatus elymi

Class: Amino-acid biosynthesis. Proteins placed by automatic annotation (unreviewed entries).

Sub-pathway: L-threonine from L-aspartate
Step 1 of 5: aspartate kinase (EC 2.7.2.4). Genes: FOE78_03270 (A0A516PVB5)
  L-aspartate + ATP = 4-phospho-L-aspartate + ADP [RHEA:23776]
Step 2 of 5: aspartate-semialdehyde dehydrogenase (EC 1.2.1.11). Genes: asd (FOE78_22460, A0A516Q4K7)
  L-aspartate 4-semialdehyde + phosphate + NADP(+) = 4-phospho-L-aspartate + NADPH + H(+) [RHEA:24284]
Step 3 of 5: homoserine dehydrogenase (EC 1.1.1.3). Genes: FOE78_15050 (A0A516Q0V6)
  L-homoserine + NAD(+) = L-aspartate 4-semialdehyde + NADH + H(+) [RHEA:15757]
  L-homoserine + NADP(+) = L-aspartate 4-semialdehyde + NADPH + H(+) [RHEA:15761]
Step 4 of 5: homoserine kinase (EC 2.7.1.39). Genes: thrB (FOE78_15040, A0A516Q0V3)
  L-homoserine + ATP = O-phospho-L-homoserine + ADP + H(+) [RHEA:13985]
Step 5 of 5: threonine synthase (EC 4.2.3.1). Genes: FOE78_15045 (A0A516Q5U0)
  O-phospho-L-homoserine + H2O = L-threonine + phosphate [RHEA:10840]
